Nitrate reduction (denitrification) in Azospirillum lipoferum

Class: Nitrogen metabolism. Proteins placed by automatic annotation (unreviewed entries).

Sub-pathway: dinitrogen from nitrate
Step 4 of 4: nitrous-oxide reductase (EC 1.7.2.4). Genes: nosZ (FZ942_34230, A0A5A9G0G0)
  N2 + 2 Fe(III)-[cytochrome c] + H2O = nitrous oxide + 2 Fe(II)-[cytochrome c] + 2 H(+) [RHEA:43108]
